One subsystem of EMBL GEMs Novosphingobium naphthalenivorans NBRC 102051, a genome-scale metabolic model of Novosphingobium naphthalenivorans NBRC 102051: 87 reactions and 78 genes.
The model file names no subsystems; reactions are grouped by the subsystem or pathway that their identifiers have in BiGG, VMH, KEGG or MetaCyc, so a group may be only a fragment of its pathway.

1. 2hh24dd hydratase
   H2O + 2-Hydroxyhepta-2-4-dienedioate → 2,4-Dihydroxyhept-2-enedioate  (cytosol)
   Genes: WP_067738788.1

2. 2,4-dihydroxyhept-2-ene-1,7-dioic acid aldolase, EC 4.1.2.52
   2,4-Dihydroxyhept-2-enedioate → Pyruvate + Succinic semialdehyde  (cytosol)
   Genes: WP_067738781.1

3. 2-dehydro-3-deoxy-6-phosphogalactonate aldolase, EC 4.1.2.55
   2-Dehydro-3-deoxy-D-galactonate 6-phosphate ⇌ Glyceraldehyde 3-phosphate + Pyruvate  (cytosol)
   Genes: WP_067732608.1

4. 3-hydroxycinnamate hydroxylase, EC 1.14.13.127
   3-hydroxycinnamic acid + H+ + NADH + O2 → 2,3-dihydroxicinnamic acid + H2O + NAD+  (cytosol)
   Genes: WP_067735853.1 or WP_084385007.1 or WP_084385010.1

5. 2,3-dihydroxycinnamate 1,2-dioxygenase, EC 1.13.11.16
   2,3-dihydroxicinnamic acid + O2 → H+ + 2-hydroxy-6-ketononatrienedioate  (cytosol)
   Genes: WP_067738715.1

6. 2-hydroxy-6-ketononotrienedioate hydrolase, EC 3.7.1.14
   H2O + 2-hydroxy-6-ketononatrienedioate → Fumarate + H+ + 2-Oxopent-4-enoate  (cytosol)
   Genes: WP_067733055.1

7. 2-oxopent-4-enoate hydratase, EC 4.2.1.80
   H2O + 2-Oxopent-4-enoate → 4-Hydroxy-2-oxopentanoate  (cytosol)
   Genes: WP_067736654.1 or WP_067738788.1 or WP_084385033.1

8. 4-hydroxy-2-oxopentanoate aldolase, EC 4.1.3.39
   4-Hydroxy-2-oxopentanoate → Acetaldehyde + Pyruvate  (cytosol)
   Genes: WP_067736663.1

9. Aldehyde dehydrogenase (acetaldehyde, NAD), EC 1.2.1.5
   Acetaldehyde + H2O + NAD+ → Acetate + 2 H+ + NADH  (cytosol)
   Genes: WP_051585688.1 or WP_067733003.1 or WP_067738699.1 or WP_067738943.1

10. Aldehyde dehydrogenase (acetaldehyde, NADP), EC 1.2.1.5
   Acetaldehyde + H2O + NADP+ → Acetate + 2 H+ + NADPH  (cytosol)
   Genes: WP_051585688.1 or WP_067738943.1

11. 3-(3-hydroxy-phenyl)propionate hydroxylase, EC 1.14.13.127
   3-(3-hydroxy-phenyl)propionate + H+ + NADH + O2 → 3-(2,3-Dihydroxyphenyl)propanoate + H2O + NAD+  (cytosol)
   Genes: WP_067735853.1 or WP_084385007.1 or WP_084385010.1

12. 2,3-dihydroxypheylpropionate 1,2-dioxygenase, EC 1.13.11.16
   3-(2,3-Dihydroxyphenyl)propanoate + O2 → H+ + 2-Hydroxy-6-oxonona-2,4-diene-1,9-dioate  (cytosol)
   Genes: WP_067738715.1

13. 2-hydroxy-6-ketonona-2,4-dienedioic acid hydrolase, EC 3.7.1.14
   H2O + 2-Hydroxy-6-oxonona-2,4-diene-1,9-dioate → H+ + 2-Oxopent-4-enoate + Succinate  (cytosol)
   Genes: WP_067733055.1

14. Propanoyl-CoA: succinate CoA-transferase, EC 2.8.3.1
   Propanoyl-CoA + Succinate → Propionate (n-C3:0) + Succinyl-CoA  (cytosol)
   Genes: WP_067732474.1 or WP_067736970.1

15. Acetate-CoA ligase (ADP-forming), EC 6.2.1.13
   ATP + CoA + Propionate (n-C3:0) → ADP + Phosphate + Propanoyl-CoA  (cytosol)
   Genes: WP_067739307.1

16. Pyruvate synthase
   2-Oxobutanoate + CoA + Ferredoxin (oxidized form 4:2) ⇌ CO2 + H+ + Propanoyl-CoA + Ferredoxin (reduced form 4:2)  (cytosol)

17. 4-methyl-2-oxopentaoate dehydrogenase (ferredoxin)
   4-Methyl-2-oxopentanoate + CoA + Ferredoxin (oxidized form 4:2) ⇌ CO2 + H+ + Isovaleryl-CoA + Ferredoxin (reduced form 4:2)  (cytosol)

18. 3-methyl-2-oxopentanoate dehydrogenase (ferredoxin)
   (S)-3-Methyl-2-oxopentanoate + CoA + Ferredoxin (oxidized form 4:2) ⇌ CO2 + H+ + 2-Methylbutanoyl-CoA + Ferredoxin (reduced form 4:2)  (cytosol)

19. Phosphate acetyltransferase, EC 2.3.1.8
   Phosphate + Propanoyl-CoA → CoA + Propanoyl phosphate  (cytosol)

20. Propionate kinase, EC 2.7.2.15
   ADP + Propanoyl phosphate ⇌ ATP + Propionate (n-C3:0)  (cytosol)
   Genes: WP_013833456.1 or WP_021246276.1 or WP_067738180.1

21. Methylmalonyl-CoA mutase
   Succinyl-CoA → (S)-Methylmalonyl-CoA  (cytosol)
   Genes: WP_067733619.1

22. Methylmalonyl-CoA epimerase, EC 5.1.99.1
   (R)-Methylmalonyl-CoA ⇌ (S)-Methylmalonyl-CoA  (cytosol)
   Genes: WP_067733621.1 or WP_067734595.1

23. Methylmalonyl-CoA mutase, EC 5.4.99.2
   Succinyl-CoA → (R)-Methylmalonyl-CoA  (cytosol)
   Genes: WP_067733619.1

24. 5-dehydro-D-gluconate reductase, EC 1.1.1.69
   5-Dehydro-D-gluconate + H+ + NADPH ⇌ D-Gluconate + NADP+  (cytosol)
   Genes: WP_067732610.1

25. N-acetylmuramate 6-phosphate hydrolase, EC 4.2.1.126
   N-acetylmuramate 6-phosphate + H2O → N-Acetyl-D-glucosamine 6-phosphate + D-Lactate  (cytosol)
   Genes: WP_067733867.1

26. N-acetylglucosamine-6-phosphate deacetylase, EC 3.5.1.25
   N-Acetyl-D-glucosamine 6-phosphate + H2O → Acetate + D-Glucosamine 6-phosphate  (cytosol)
   Genes: WP_067733870.1

27. Alcohol dehydrogenase (glycerol), EC 1.1.1.72
   D-Glyceraldehyde + H+ + NADH ⇌ Glycerol + NAD+  (cytosol)
   Genes: WP_067738133.1 or WP_067738495.1

28. Glycerol kinase, EC 2.7.1.30
   ATP + Glycerol → ADP + Glycerol 3-phosphate + H+  (cytosol)
   Genes: WP_067734119.1

29. Glycerol-3-phosphate dehydrogenase (NADP), EC 1.1.1.94
   Glycerol 3-phosphate + NADP+ ⇌ Dihydroxyacetone phosphate + H+ + NADPH  (cytosol)
   Genes: WP_067732480.1

30. Alcohol dehydrogenase (butanol), EC 1.1.1, 1.1.1.-
   NAD+ + Butanol ⇌ Butanal + H+ + NADH  (cytosol)

31. Aldehyde dehydrogenase (butanal, NAD)
   Butanal + H2O + NAD+ → Butyrate (n-C4:0) + 2 H+ + NADH  (cytosol)
   Genes: WP_051585688.1

32. Acetyl-CoA:butyrate-CoA transferase, EC 2.8.3.8
   Acetyl-CoA + Butyrate (n-C4:0) → Acetate + Butanoyl-CoA  (cytosol)
   Genes: WP_067733851.1 and WP_067735823.1

33. Aldehyde dehydrogenase (phenylacetaldehyde, NAD), EC 1.2.1.5
   H2O + NAD+ + Phenylacetaldehyde ⇌ 2 H+ + NADH + Phenylacetic acid  (cytosol)
   Genes: WP_067732546.1

34. Aldehyde dehydrogenase (propanal, NADP)
   H2O + NADP+ + Propanal → 2 H+ + NADPH + Propionate (n-C3:0)  (cytosol)
   Genes: WP_067738943.1

35. Allantoate amidohydrolase, EC 3.5.3.9
   Allantoate + 2 H+ + 2 H2O → CO2 + 2 Ammonium + (-)-Ureidoglycolate  (cytosol)
   Genes: WP_084384952.1

36. L-fucose isomerase, EC 5.3.1.3
   D Arabinose ⇌ D-Ribulose  (cytosol)
   Genes: WP_067735203.1

37. 3,5-cyclic-nucleotide phosphodiesterase
   H2O + Cyclic diguanosine monophosphate → H+ + 5-Phosphoguanylyl(3->5)guanosine  (cytosol)
   Genes: WP_067731894.1 or WP_067733233.1 or WP_067733990.1 or WP_067734698.1 or WP_067735551.1 or WP_084385025.1 or WP_084385070.1

38. Cytidine hydrolase, EC 3.2.2.8
   Cytidine + H2O → Cytosine + D-Ribose  (cytosol)
   Genes: WP_084384948.1

39. Ribokinase, EC 2.7.1.15
   ATP + D-Ribose → ADP + H+ + Alpha-D-Ribose 5-phosphate  (cytosol)
   Genes: WP_067734854.1

40. Phosphopentomutase, EC 5.4.2, 5.4.2.2, 5.4.2.7
   Alpha-D-Ribose 1-phosphate ⇌ Alpha-D-Ribose 5-phosphate  (cytosol)
   Genes: WP_067733137.1

41. Galactarate dehydratase, EC 4.2.1.42
   D-Galactarate → 5-Dehydro-4-deoxy-D-glucarate + H2O  (cytosol)

42. 5-dehydro-4-deoxyglucarate aldolase, EC 4.1.2.20
   5-Dehydro-4-deoxy-D-glucarate → 2-Hydroxy-3-oxopropanoate + Pyruvate  (cytosol)
   Genes: WP_067738727.1

43. Tartronate semialdehyde reductase, EC 1.1.1.60
   2-Hydroxy-3-oxopropanoate + H+ + NADH ⇌ (R)-Glycerate + NAD+  (cytosol)
   Genes: WP_067734622.1

44. Galactonate dehydratase, EC 4.2.1.6
   D-Galactonate → 2-Dehydro-3-deoxy-D-galactonate + H2O  (cytosol)
   Genes: WP_067732608.1

45. 2-dehydro-3-deoxygalactonokinase, EC 2.7.1.58
   2-Dehydro-3-deoxy-D-galactonate + ATP → 2-Dehydro-3-deoxy-D-galactonate 6-phosphate + ADP + H+  (cytosol)
   Genes: WP_067732554.1

46. A-galactosidase (melibiose), EC 3.2.1.22
   H2O + Melibiose → D-Galactose + D-Glucose  (cytosol)
   Genes: WP_067732556.1

47. Galactokinase, EC 2.7.1.6
   ATP + D-Galactose ⇌ ADP + Alpha-D-Galactose 1-phosphate + H+  (cytosol)

48. Hydroxypyruvate reductase (NADH), EC 1.1.1.81
   H+ + Hydroxypyruvate + NADH → (R)-Glycerate + NAD+  (cytosol)
   Genes: WP_067732082.1 or WP_067734227.1 or WP_067738989.1

49. Hydroxypyruvate reductase (NADPH), EC 1.1.1.81
   H+ + Hydroxypyruvate + NADPH → (R)-Glycerate + NADP+  (cytosol)
   Genes: WP_067732082.1 or WP_067734227.1

50. Acetyl-CoA:hexanoate-CoA transferase, EC 2.8.3.8
   Acetyl-CoA + Hexanoate (n-C6:0) → Acetate + Hexanoyl-CoA (n-C6:0CoA)  (cytosol)
   Genes: WP_067733851.1 and WP_067735823.1

51. Ketoinositol reductase
   Myo-Inositol + NADP+ ⇌ H+ + NADPH + 2-Inosose  (cytosol)

52. B-galactosidase, EC 3.2.1.23
   H2O + Lactose → D-Galactose + D-Glucose  (cytosol)
   Genes: WP_084384700.1

53. B-galactosidase, EC 3.2.1.23
   H2O + Lactose → D-Galactose + D-Glucose  (periplasm)
   Genes: WP_084384700.1

54. Lactaldehyde dehydrogenase, EC 1.2.1.22
   H2O + L-Lactaldehyde + NAD+ → 2 H+ + L-Lactate + NADH  (cytosol)
   Genes: WP_051585688.1 or WP_067738133.1 or WP_067738943.1

55. Malate decarboxylating oxidoreductase (decarboxylating), EC 1.1.1.83
   D-Malate + NAD+ → CO2 + NADH + Pyruvate  (cytosol)
   Genes: WP_067738686.1

56. 2-methylcitrate dehydratase, EC 4.2.1.79
   2-Methylcitrate → Cis-2-Methylaconitate + H2O  (cytosol)

57. 2-methylisocitrate dehydratase, EC 4.2.1.99
   Cis-2-Methylaconitate + H2O ⇌ Methylisocitrate  (cytosol)
   Genes: WP_067732604.1

58. Phosphoglycolate phosphatase, EC 3.1.3.18
   2-Phosphoglycolate + H2O → Glycolate + Phosphate  (cytosol)
   Genes: WP_067732875.1 or WP_067739182.1

59. Phosphoglucomutase, EC 5.4.2.5
   D-Glucose 1-phosphate ⇌ D-Glucose 6-phosphate  (cytosol)
   Genes: WP_013833460.1

60. Alpha,alpha-trehalose-phosphate synthase (UDP-forming), EC 2.4.1.15
   D-Glucose 6-phosphate + UDPglucose → H+ + Alpha,alpha'-Trehalose 6-phosphate + UDP  (cytosol)
   Genes: WP_067738158.1

61. Trehalose-6-phosphate hydrolase, EC 3.2.1.93
   H2O + Alpha,alpha'-Trehalose 6-phosphate → D-Glucose 6-phosphate + D-Glucose  (cytosol)
   Genes: WP_067734028.1

62. Trehalose-phosphatase, EC 3.1.3.12
   H2O + Alpha,alpha'-Trehalose 6-phosphate → Phosphate + Trehalose  (cytosol)
   Genes: WP_067738158.1 or WP_067738180.1

63. Alpha,alpha-trehalase, EC 3.2.1.28
   H2O + Trehalose → 2 D-Glucose  (cytosol)
   Genes: WP_084384701.1

64. Phosphomannomutase, EC 5.4.2.8
   D-Mannose 1-phosphate ⇌ D-Mannose 6-phosphate  (cytosol)
   Genes: WP_067732971.1

65. Mannose-6-phosphate isomerase, EC 5.3.1.8
   D-Mannose 6-phosphate ⇌ D-Fructose 6-phosphate  (cytosol)
   Genes: WP_084384848.1

66. Mannose 6-phosphate phosphatase
   H2O + D-Mannose 6-phosphate → D-Mannose + Phosphate  (cytosol)
   Genes: WP_067732389.1

67. Hexokinase (D-mannose:ATP), EC 2.7.1.7
   ATP + D-Mannose → ADP + H+ + D-Mannose 6-phosphate  (cytosol)

68. Phenylpropanoate Dioxygenase, EC 1.14.12.19
   H+ + NADH + O2 + Phenylpropanoate → Cis-3-(3-carboxyethyl)-3,5-cyclohexadiene-1,2-diol + NAD+  (cytosol)
   Genes: WP_034303853.1 and WP_067739304.1 and WP_084384751.1 and WP_084385043.1

69. 2,3-dihydroxyphenylpropionate dehydrogenase, EC 1.3.1.87
   Cis-3-(3-carboxyethyl)-3,5-cyclohexadiene-1,2-diol + NAD+ → 3-(2,3-Dihydroxyphenyl)propanoate + H+ + NADH  (cytosol)
   Genes: WP_034301428.1

70. Sucrose hydrolyzing enzyme, EC 3.2.1.48
   H2O + Sucrose → D-Fructose + D-Glucose  (cytosol)
   Genes: WP_067734028.1

71. Hexokinase (D-fructose:ATP), EC 2.7.1.4
   ATP + D-Fructose → ADP + D-Fructose 6-phosphate + H+  (cytosol)
   Genes: WP_067734325.1 or WP_067735250.1

72. Taurine dioxygenase, EC 1.14.11.17
   2-Oxoglutarate + O2 + Taurine → Aminoacetaldehyde + CO2 + H+ + Sulfite + Succinate  (cytosol)
   Genes: WP_067734848.1

73. UDPglucose 4-epimerase, EC 5.1.3.2
   UDPglucose ⇌ UDPgalactose  (cytosol)
   Genes: WP_013833435.1 or WP_067735611.1 or WP_067738153.1

74. Uridine hydrolase, EC 3.2.2.3
   H2O + Uridine → D-Ribose + Uracil  (cytosol)
   Genes: WP_084384948.1

75. Amylomaltase (maltotriose), EC 2.4.1.25
   Maltose + Maltotriose → D-Glucose + Maltotetraose  (cytosol)
   Genes: WP_067733170.1

76. Amylomaltase (maltotetraose), EC 2.4.1.25
   Maltose + Maltotetraose → D-Glucose + Maltopentaose  (cytosol)
   Genes: WP_067733170.1

77. Amylomaltase (maltopentaose), EC 2.4.1.25
   Maltose + Maltopentaose → D-Glucose + Maltohexaose  (cytosol)
   Genes: WP_067733170.1

78. Amylomaltase (maltohexaose), EC 2.4.1.25
   Maltose + Maltohexaose → D-Glucose + Maltoheptaose  (cytosol)
   Genes: WP_067733170.1

79. Maltodextrin glucosidase (maltoheptaose), EC 3.2.1.20
   H2O + Maltoheptaose → D-Glucose + Maltohexaose  (cytosol)
   Genes: WP_067732556.1 or WP_067734028.1

80. Maltodextrin glucosidase (maltohexaose), EC 3.2.1.20
   H2O + Maltohexaose → D-Glucose + Maltopentaose  (cytosol)
   Genes: WP_067732556.1 or WP_067734028.1

81. Maltodextrin glucosidase (maltopentaose), EC 3.2.1.74
   H2O + Maltopentaose → D-Glucose + Maltotetraose  (cytosol)
   Genes: WP_067732556.1 or WP_067734028.1

82. Maltodextrin glucosidase (maltotetraose)
   H2O + Maltotetraose → D-Glucose + Maltotriose  (cytosol)
   Genes: WP_067732556.1 or WP_067734028.1

83. Maltodextrin glucosidase (maltotriose), EC 3.2.1.20
   H2O + Maltotriose → D-Glucose + Maltose  (cytosol)
   Genes: WP_067732556.1 or WP_067734028.1

84. Gamma-glutamyl-gamma aminobutyric acid dehydrogenase, EC 1.2.1.-
   Gamma-glutamyl-gamma-butyraldehyde + H2O + NADP+ ⇌ Gamma-glutamyl-gamma aminobutyric acid + 2 H+ + NADPH  (cytosol)
   Genes: WP_067738699.1

85. Gamma-glutamyl-gamma-aminobutyric acid hydrolase, EC 3.5.1.94
   Gamma-glutamyl-gamma aminobutyric acid + H2O → 4-Aminobutanoate + L-Glutamate  (cytosol)

86. Gamma glutamyl putrescine synthase, EC 6.3.1.11
   ATP + L-Glutamate + Putrescine → ADP + Gamma-glutamyl-putrescine + H+ + Phosphate  (cytosol)

87. Gamma glutamyl putrescine oxidase
   Gamma-glutamyl-putrescine + H2O + O2 → Gamma-glutamyl-gamma-butyraldehyde + Hydrogen peroxide + Ammonium  (cytosol)
   Genes: WP_067734225.1

Genes: WP_067738788.1, WP_067735853.1, WP_084385007.1, WP_084385010.1, WP_067732610.1, WP_067739307.1, WP_067733867.1, WP_067733870.1, WP_067738133.1, WP_067738495.1, WP_067732546.1, WP_051585688.1, WP_067733003.1, WP_067738699.1, WP_067738943.1, WP_084384952.1, WP_067733170.1, WP_067735203.1, WP_067733851.1, WP_067735823.1, WP_067731894.1, WP_067733233.1, WP_067733990.1, WP_067734698.1, WP_067735551.1, WP_084385025.1, WP_084385070.1, WP_084384948.1, WP_067732554.1, WP_067732608.1, WP_067738715.1, WP_067738781.1, WP_034301428.1, WP_067732480.1, WP_067732556.1, WP_067734225.1, WP_067738727.1, WP_067734119.1, WP_067734325.1, WP_067735250.1, WP_067733055.1, WP_067736663.1, WP_067732082.1, WP_067734227.1, WP_067738989.1, WP_084384700.1, WP_067738686.1, WP_084384848.1, WP_067732604.1, WP_067734028.1, WP_067733621.1, WP_067734595.1, WP_067733619.1, WP_067732389.1, WP_067736654.1, WP_084385033.1, WP_067732875.1, WP_067739182.1, WP_013833460.1, WP_067732971.1, WP_013833456.1, WP_021246276.1, WP_067738180.1, WP_067732474.1, WP_067736970.1, WP_067733137.1, WP_034303853.1, WP_067739304.1, WP_084384751.1, WP_084385043.1, WP_067734854.1, WP_067734848.1, WP_067738158.1, WP_084384701.1, WP_067734622.1, WP_013833435.1, WP_067735611.1, WP_067738153.1

Subsystem: Alternate Carbon Metabolism